Coenzyme metabolism > iron-sulfur cluster assembly machinery > plastidial SUF system > assembly phase > SUF-SE sulfur transfer complex > cysteine desulfurase activator component SUF-E2/3
Cardamine hirsuta, MapMan bin assignment (PLAZA 5.0)

Identifier: 7.11.1.1.2.3
Parent bin: Coenzyme metabolism > iron-sulfur cluster assembly machinery > plastidial SUF system > assembly phase > SUF-SE sulfur transfer complex

Genes assigned to this bin (2):
- CARHR060440
- CARHR258410
